Cysteine biosynthesis in Oleiphilus messinensis ME102

Genome GCF_002162375.1 (Gammaproteobacteria); 6 of 8 orthologous groups present.

- CysN, Sulfate adenylyltransferase large subunit (COG2895; EC 2.7.7.4): OLMES_RS09190 (WP_087460989.1, 539 aa)
- CysC, Adenylylsulfate kinase (COG0529; EC 2.7.1.25): OLMES_RS15405 (WP_087462086.1, 183 aa), OLMES_RS15500 (WP_087462105.1, 214 aa)
- CysH, Phosphoadenylyl sulfate (PAPS) reductase (COG0175; EC 1.8.4.8): OLMES_RS09195 (WP_087460990.1, 302 aa), OLMES_RS16385 (WP_087462261.1, 240 aa)
- CysI, Sulfite reductase beta subunit (hemoprotein) (COG0155; EC 1.8.1.2): OLMES_RS06960 (WP_087460596.1, 552 aa), OLMES_RS14915 (WP_087461992.1, 558 aa)
- CysE, Serine acetyltransferase (COG1045; EC 2.3.1.30): OLMES_RS12215 (WP_087461512.1, 278 aa)
- CysK, Cysteine synthase (COG0031; EC 2.5.1.47): OLMES_RS06130 (WP_087460452.1, 309 aa), OLMES_RS16520 (WP_087462285.1, 322 aa)
Not found in this genome: MET3 (COG2046), CysJ (COG0369)
